Organism: Natrinema J7-2, genome GCF_000281695.1 (Euryarchaeota); 2 of 25 orthologous groups of one pathway present.

- TssI, Type VI secretion system spike component VgrG/TssI (COG3501): NJ7G_RS00055 (WP_008455671.1, 245 aa)
- PAAR, Type VI secretion system tip component, contains N-terminal Pro-Ala-Ala-Arg (PAAR) domain (COG4104): NJ7G_RS00050 (WP_008455669.1, 96 aa)
Not found in this genome: TssA (COG3515), TssB (COG3516), TssC (COG3517), TssD (COG3157), TssE (COG3518), TssF (COG3519), TssG (COG3520), TssJ (COG3521), TssK (COG3522), TssL (COG3455), TssM (COG3523), TssN (COG6047), TssO (COG6048), Fha1 (COG3456), TagF (COG3913), TagJ (COG4455), TagO (COG6040), Tai4 (COG6045), Tsi6 (COG6042), Tsi6 (COG6043), TsiV (COG6046), Tae4 (COG6044), VasL (COG6041)

Pathway or system: Type VI secretion system.
